DTMP biosynthesis via salvage pathway in Cavia porcellus

Class: Pyrimidine metabolism. Proteins placed by automatic annotation (unreviewed entries).

Sub-pathway: dTMP from thymine
Step 1 of 2: thymidine phosphorylase (EC 2.4.2.4); pyrimidine-nucleoside phosphorylase (EC 2.4.2.2). Genes: Tymp (H0WDT6)
  thymidine + phosphate = 2-deoxy-alpha-D-ribose 1-phosphate + thymine [RHEA:16037]
